Organism: Pectobacterium carotovorum subsp. carotovorum PC1. Proteins placed by automatic annotation (unreviewed entries).

Sub-pathway: 2,5-dioxopentanoate from D-glucarate
Step 1 of 2: glucarate dehydratase (EC 4.2.1.40). Genes: PC1_3395 (C6DDK4)
  D-glucarate = 5-dehydro-4-deoxy-D-glucarate + H2O [RHEA:14573]

Pathway: D-glucarate degradation (carbohydrate acid metabolism) in Pectobacterium carotovorum subsp. carotovorum PC1.
